# Cell wall organisation > cutin and suberin > export > cuticular lipid exporter (PEC1)

Organism: Setaria viridis
Source: MapMan bin assignment (PLAZA 5.0)

Genes assigned to this bin (1):
- LOC117857171 (ABC transporter G family member 31)

Identifier: 21.9.4.3
Parent bin: Cell wall organisation > cutin and suberin > export
